Homologous recombination - Mesitornis unicolor (brown roatelo)
KEGG pathway mui03440
Organism: Mesitornis unicolor (brown roatelo) (Eukaryotes > Animals > Birds > other Neoaves)
Projected from a reference pathway through KEGG orthologs, so not all of it need apply to this organism.
Class: Genetic Information Processing > Replication and repair

Homologous recombination (HR) is essential for the accurate repair of DNA double-strand breaks (DSBs), potentially lethal lesions. HR takes place in the late S-G2 phase of the cell cycle and involves the generation of a single-stranded region of DNA, followed by strand invasion, formation of a Holliday junction, DNA synthesis using the intact strand as a template, branch migration and resolution. It is investigated that RecA/Rad51 family proteins play a central role. The breast cancer susceptibility protein Brca2 and the RecQ helicase BLM (Bloom syndrome mutated) are tumor suppressors that maintain genome integrity, at least in part, through HR.

Interactions and regulation (reference wiring, genes placed by orthology):
RAD50 binds MRE11 and RBBP8.
RAD50 is linked to NBN (relation type not given).
RBBP8 binds MRE11.
BRCA1 binds BRIP1, 104537476 [BARD1], RBBP8, PALB2 and ABRAXAS1.
BRCA1 is linked to BRCA2 (relation type not given).
BRIP1 binds TOPBP1.
PALB2 binds BRCA2.
BABAM1 binds BABAM2 and ABRAXAS1.
BABAM1 is linked to UIMC1 (relation type not given).

Genes:
SSBP1 (104538088): single-stranded DNA-binding protein, mitochondrial [K03111]
RAD50 (104542815): DNA repair protein RAD50 [K10866; EC 3.6.-.-]
MRE11 (104541914): double-strand break repair protein MRE11A [K10865]
NBN (104535944): nibrin [K10867]
BRCA1 (104537348): breast cancer type 1 susceptibility protein [K10605; EC 2.3.2.27]
104537476: BRCA1-associated RING domain protein 1-like [K10683]
RBBP8 (104544351): DNA endonuclease RBBP8 [K20773; EC 3.1.-.-]
BRIP1 (104542539): LOW QUALITY PROTEIN: Fanconi anemia group J protein [K15362; EC 5.6.2.3]
TOPBP1 (104541879): DNA topoisomerase 2-binding protein 1 [K10728]
ABRAXAS1 (104546442): BRCA1-A complex subunit Abraxas [K20774]
UIMC1 (104539954): BRCA1-A complex subunit RAP80 [K20775]
BABAM1 (104535920): BRISC and BRCA1-A complex member 1 [K20776]
BABAM2 (104540869): BRCA1-A complex subunit BRE [K12173]
PALB2 (104534420): partner and localizer of BRCA2 [K10897]
BRCA2 (104540672): breast cancer type 2 susceptibility protein [K08775]
RPA1 (104534515): replication protein A 70 kDa DNA-binding subunit [K07466]
RPA2 (104544963): replication protein A 32 kDa subunit [K10739]
RPA3 (104542931): replication protein A 14 kDa subunit [K10740]
RAD51 (104544998): DNA repair protein RAD51 homolog 1 [K04482]
RAD52 (104540848): DNA repair protein RAD52 homolog [K10873]
RAD51B (104536180): DNA repair protein RAD51 homolog 2 [K10869]
RAD51C (104542129): DNA repair protein RAD51 homolog 3 [K10870]
RAD51D (104541981): DNA repair protein RAD51 homolog 4 [K10871]
XRCC2 (104542603): DNA repair protein XRCC2 [K10879]
XRCC3 (104537480): DNA repair protein XRCC3 [K10880]
RAD54L (104547718): DNA repair and recombination protein RAD54-like [K10875; EC 5.6.2.-]
RAD54B (104546091): DNA repair and recombination protein RAD54B [K10877; EC 5.6.2.-]
POLD2 (104537747): LOW QUALITY PROTEIN: DNA polymerase delta subunit 2 [K02328]
BLM (104533264): Bloom syndrome protein [K10901; EC 5.6.2.4]
TOP3B (104543494): DNA topoisomerase 3-beta-1 [K03165; EC 5.6.2.1]
TOP3A (104538656): DNA topoisomerase 3-alpha [K03165; EC 5.6.2.1]
EME1 (104536847): LOW QUALITY PROTEIN: crossover junction endonuclease EME1 [K10882; EC 3.1.22.-]
